One subsystem of AGORA2 Haemophilus paraphrohaemolyticus HK411, a genome-scale metabolic model of Haemophilus paraphrohaemolyticus HK411, version 2.01: 23 reactions and 20 genes.
Reactions are grouped by the subsystem they have in other AGORA2 strains.

1. Acetyl Coenzyme A Synthetase, EC 6.2.1.1
   Acetate + ATP + CoA → Acetyl-CoA + AMP + Diphosphate  (cytoplasm)
   Rhea 23179; KEGG R00235; MetaNetX MNXR95413

2. pyruvate dehydrogenase (dihydrolipoamide) reversible, EC 2.3.1.12
   S-Acetyldihydrolipoamide + CoA ⇌ Acetyl-CoA + dihydrolipoamide  (cytoplasm)
   Genes: HMPREF1054_RS04520
   MetaNetX MNXR55828

3. pyruvate dehydrogenase (dihydrolipoamide dehydrogenase), EC 1.8.1.4
   dihydrolipoamide + NAD+ → H+ + lipoamide + NADH  (cytoplasm)
   Genes: HMPREF1054_RS04515 or HMPREF1054_RS04515
   MetaNetX MNXR55548

4. alcohol dehydrogenase (ethanol), EC 1.1.1.1, 1.1.1.71
   Ethanol + NAD+ ⇌ Acetaldehyde + H+ + NADH  (cytoplasm)
   Genes: HMPREF1054_RS02690
   Rhea 25293; KEGG R00754; MetaNetX MNXR95725

5. Enolase, EC 4.2.1.11
   D-Glycerate 2-phosphate ⇌ H2O + Phosphoenolpyruvate  (cytoplasm)
   Genes: HMPREF1054_RS03430
   Rhea 10167; KEGG R00658; MetaNetX MNXR97932

6. Pyruvate Kinase, EC 2.7.1.40
   ADP + H+ + Phosphoenolpyruvate → ATP + Pyruvate  (cytoplasm)
   Genes: HMPREF1054_RS03175
   Rhea 18160; KEGG R00200; MetaNetX MNXR103371

7. L-Lactate Dehydrogenase, EC 1.1.1.27
   L-lactate + NAD+ ⇌ H+ + NADH + Pyruvate  (cytoplasm)
   Genes: HMPREF1054_RS00005
   Rhea 23447; KEGG R00703; MetaNetX MNXR101040

8. fructose-1-phosphate kinase, EC 2.7.1.56
   ATP + D-Fructose 1-phosphate → ADP + D-Fructose 1,6-bisphosphate + H+  (cytoplasm)
   Genes: HMPREF1054_RS03975 and unknown gene
   MetaNetX MNXR2301

9. Fructose-Bisphosphate Aldolase, EC 4.1.2.13
   D-Fructose 1,6-bisphosphate ⇌ Dihydroxyacetone phosphate + Glyceraldehyde 3-phosphate  (cytoplasm)
   Genes: HMPREF1054_RS02760
   Rhea 14732; KEGG R01068; MetaNetX MNXR99459

10. Triose-Phosphate Isomerase, EC 5.3.1.1
   Dihydroxyacetone phosphate ⇌ Glyceraldehyde 3-phosphate  (cytoplasm)
   Genes: HMPREF1054_RS06175
   KEGG R01015; MetaNetX MNXR104918

11. Glyceraldehyde-3-Phosphate Dehydrogenase, EC 1.2.1.12, 1.2.1.59
   Glyceraldehyde 3-phosphate + NAD+ + phosphate ⇌ 3-Phospho-D-glyceroyl phosphate + H+ + NADH  (cytoplasm)
   Genes: HMPREF1054_RS03620
   Rhea 10303; KEGG R01061; MetaNetX MNXR100040

12. Phosphoglycerate Kinase, EC 2.7.2.3
   3-Phospho-D-glycerate + ATP ⇌ 3-Phospho-D-glyceroyl phosphate + ADP  (cytoplasm)
   Genes: HMPREF1054_RS02755
   Rhea 14804; KEGG R01512; MetaNetX MNXR102538

13. Fructose-Bisphosphatase, EC 3.1.3.11
   D-Fructose 1,6-bisphosphate + H2O → D-Fructose 6-phosphate + phosphate  (cytoplasm)
   Genes: HMPREF1054_RS09190 or HMPREF1054_RS07025
   MetaNetX MNXR99465

14. beta-D-Glucose 6-phosphate ketol-isomerase, EC 5.3.1.9
   beta-D-glucose 6-phosphate ⇌ D-Fructose 6-phosphate  (cytoplasm)
   Genes: HMPREF1054_RS09445
   MetaNetX MNXR82946

15. Phosphofructokinase, EC 2.7.1.11
   ATP + D-Fructose 6-phosphate → ADP + D-Fructose 1,6-bisphosphate + H+  (cytoplasm)
   Genes: HMPREF1054_RS06890
   MetaNetX MNXR102507

16. Glucose-6-Phosphate Isomerase, EC 5.3.1.9
   D-Glucose 6-phosphate ⇌ D-Fructose 6-phosphate  (cytoplasm)
   Genes: HMPREF1054_RS09445
   MetaNetX MNXR102535

17. Glucose-1-phosphatase, irreversible
   D-Glucose 1-phosphate + H2O → D-glucose + phosphate  (cytoplasm)
   Genes: HMPREF1054_RS08340

18. aldose 1-epimerase (glucose), reversible, EC 5.1.3.3
   beta D-glucose ⇌ D-glucose  (cytoplasm)
   Genes: HMPREF1054_RS04795 or HMPREF1054_RS02255
   MetaNetX MNXR93728

19. Hexokinase (D-Glucose:ATP), EC 2.7.1.1, 2.7.1.2
   ATP + D-glucose → ADP + D-Glucose 6-phosphate + H+  (cytoplasm)
   Rhea 17828; KEGG R00299; MetaNetX MNXR100612

20. alpha-D-Glucose 6-phosphate ketol-isomerase, EC 5.3.1.9
   D-Glucose 6-phosphate ⇌ beta-D-glucose 6-phosphate  (cytoplasm)
   Genes: HMPREF1054_RS09445
   MetaNetX MNXR69084

21. glucose-1-phosphate adenylyltransferase, EC 2.7.7.27
   ATP + D-Glucose 1-phosphate + H+ → ADP alpha-D-glucoside(2-) + Diphosphate  (cytoplasm)
   Genes: unknown gene and HMPREF1054_RS03760
   MetaNetX MNXR33815

22. Phosphofructokinase, EC 2.7.1.11
   ATP + D-Tagatose 6-phosphate → ADP + H+ + D-Tagatose 1,6-biphosphate  (cytoplasm)
   Genes: (HMPREF1054_RS03975 and unknown gene) or HMPREF1054_RS06890
   MetaNetX MNXR4173

23. Phosphoglycerate Mutase, EC 5.4.2.1, 5.4.2.11, 5.4.2.12
   D-Glycerate 2-phosphate ⇌ 3-Phospho-D-glycerate  (cytoplasm)
   Genes: HMPREF1054_RS03870
   Rhea 15904; KEGG R01518; MetaNetX MNXR102547

Subsystem: Glycolysis/gluconeogenesis